Biotin biosynthesis in Orenia metallireducens

Class: Cofactor biosynthesis. Proteins placed by automatic annotation (unreviewed entries).

Sub-pathway: 7,8-diaminononanoate from 8-amino-7-oxononanoate (SAM route)
Step 1 of 1: adenosylmethionine--8-amino-7-oxononanoate transaminase (EC 2.6.1.62). Genes: bioA (U472_14295, A0A1C0A5U4), bioA (SAMN06265827_103121, A0A285FXZ0)
  (8S)-8-amino-7-oxononanoate + S-adenosyl-L-methionine = S-adenosyl-4-methylsulfanyl-2-oxobutanoate + (7R,8S)-7,8-diammoniononanoate [RHEA:16861]

Sub-pathway: biotin from 7,8-diaminononanoate
Step 1 of 2: dethiobiotin synthase (EC 6.3.3.3). Genes: bioD (U472_14300, A0A1C0A5W9), bioD (SAMN06265827_103120, A0A285G052)
  (7R,8S)-7,8-diammoniononanoate + CO2 + ATP = (4R,5S)-dethiobiotin + ADP + phosphate + 3 H(+) [RHEA:15805]
  (7R,8S)-8-amino-7-(carboxyamino)nonanoate + ATP = (4R,5S)-dethiobiotin + ADP + phosphate + H(+) [RHEA:63684]
Step 2 of 2: biotin synthase (EC 2.8.1.6). Genes: bioB (U472_14320, A0A1C0A5W7), bioB (SAMN06265827_103116, A0A285FX64)
  (4R,5S)-dethiobiotin + (sulfur carrier)-SH + 2 reduced [2Fe-2S]-[ferredoxin] + 2 S-adenosyl-L-methionine = (sulfur carrier)-H + biotin + 2 5'-deoxyadenosine + 2 L-methionine + 2 oxidized [2Fe-2S]-[ferredoxin] [RHEA:22060]

Not placed at a step:
Member: malonyl-[acyl-carrier protein] O-methyltransferase (EC 2.1.1.197). Genes: bioC (U472_14310, A0A1C0A5U3), bioC (SAMN06265827_103118, A0A285FYQ7)
  malonyl-[ACP] + S-adenosyl-L-methionine = malonyl-[ACP] methyl ester + S-adenosyl-L-homocysteine [RHEA:17105]
Member: 8-amino-7-oxononanoate synthase (EC 2.3.1.47). Genes: U472_14305 (A0A1C0A5T8), SAMN06265827_103119 (A0A285G0F0)
  6-carboxyhexanoyl-[ACP] + L-alanine + H(+) = (8S)-8-amino-7-oxononanoate + holo-[ACP] + CO2 [RHEA:42288]
